Organism: Maribacter spongiicola. Proteins placed by automatic annotation (unreviewed entries).

Sub-pathway: 2-amino-4-hydroxy-6-hydroxymethyl-7,8-dihydropteridine diphosphate from 7,8-dihydroneopterin triphosphate
Step 3 of 4: dihydroneopterin aldolase (EC 4.1.2.25). Genes: CLV90_0371 (A0A4R7K6X7)
  7,8-dihydroneopterin = 6-hydroxymethyl-7,8-dihydropterin + glycolaldehyde [RHEA:10540]

Sub-pathway: 7,8-dihydrofolate from 2-amino-4-hydroxy-6-hydroxymethyl-7,8-dihydropteridine diphosphate and 4-aminobenzoate
Step 1 of 2: dihydropteroate synthase (EC 2.5.1.15). Genes: CLV90_1319 (A0A4R7KB50)
  (7,8-dihydropterin-6-yl)methyl diphosphate + 4-aminobenzoate = 7,8-dihydropteroate + diphosphate [RHEA:19949]

Sub-pathway: 5,6,7,8-tetrahydrofolate from 7,8-dihydrofolate
Step 1 of 1: dihydrofolate reductase (EC 1.5.1.3). Genes: CLV90_3701 (A0A4R7JNE1)
  (6S)-5,6,7,8-tetrahydrofolate + NADP(+) = 7,8-dihydrofolate + NADPH + H(+) [RHEA:15009]

Not placed at a step:
Other members. Genes: CLV90_1013 (A0A4R7K6P0)

Pathway: tetrahydrofolate biosynthesis (cofactor biosynthesis) in Maribacter spongiicola.
